Coenzyme metabolism > coenzyme A biosynthesis > pantothenate biosynthesis > ketopantoate hydroxymethyltransferase
Aquilegia oxysepala, MapMan bin assignment (PLAZA 5.0)

Identifier: 7.4.1.1
Parent bin: Coenzyme metabolism > coenzyme A biosynthesis > pantothenate biosynthesis

Genes assigned to this bin (1):
- Aqoxy5G04084
